Organism: Solanum lycopersicum
Source: MapMan bin assignment (MapMan store resource 539)

Protein (1):
LOC101262763

MapMan bin: Lipid metabolism > lipid trafficking > endoplasmic reticulum-plasma membrane lipid transfer
Identifier: 5.7.2
Parent bin: Lipid metabolism > lipid trafficking
Child terms with annotated genes: Lipid metabolism > lipid trafficking > endoplasmic reticulum-plasma membrane lipid transfer > lipid transfer protein (ORP3a) (1)
